glycine biosynthesis I

Organism: Volvox carteri
Source: VcarteriCyc enzyme list, placed on PMN pathways by enzyme name (computationally predicted pathway/genome database)

Identifier: GLYSYN-PWY
Pathway class: Glycine Biosynthesis
Linked pathways: L-serine -> L-serine biosynthesis I
Evidence in the reference record: experimental

Summary (from the reference record of this pathway):
General Background Saccharomyces cerevisiae can biosynthesize glycine via three different pathways. When the cells are grown with glucose as the carbon source, two alternative pathways operate. In one pathway L-threonine aldolase, encoded by GLY1, produces glycine from L-threonine (which is produced from the glycolytic intermediate oxaloacetate) (see glycine biosynthesis IV). In the other pathway glycine is formed from L-serine (a product of 3-phospho-D-glycerate, another glycolytic intermediate) via two serine hydroxymethyltransferases - a cytosolic enzyme (SHMT2) and a mitochondrial enzyme (SHMT1) (see glycine biosynthesis I). The two isoforms are reported to work in opposite directions, depending on the culture conditions [PMID 9398220]. When the cells are grown with a non-fermentable carbon source, such as ethanol and acetate, glycine is produced from glyoxylate, a product of the glyoxylate cycle, by the enzyme alanine--glyoxylate aminotransferase 1 (see glycine biosynthesis III). About This Pathway This single reaction pathway, catalyzed by serine hydroxymethyltransferase, is the major pathway for biosynthesis of glycine in Escherichia coli K-12, and the main source for one carbon units, which are stored in the form of 5,10-methylenetetrahydropteroyl mono-L-glutamate. In Saccharomyces cerevisiae, mitochondrial and cytoplasmic serine hydroxymethyltransferase (SHMT) isozymes are encoded by distinct nuclear genes (SHM1 and SHM2). As in Escherichia coli, SHMT is the major provider of not only glycine, but also of one-carbon units [PMID 9398220]. When yeast was grown on L-serine as the primary one-carbon source, the cytoplasmic isozyme was the main provider of glycine and one-carbon groups for purine synthesis. When grown on glycine, the mitochondrial SHMT was the predominant isozyme catalyzing the synthesis of serine from glycine and one-carbon units. However, when both serine and glycine were present, the mitochondrial SHMT made a significant contribution of one-carbon units, but not glycine, for purine synthesis [PMID 9398220].

Steps:
1. L-serine + a tetrahydrofolate <=> glycine + a 5,10-methylenetetrahydrofolate + H2O (EC 2.1.2.1; GLYOHMETRANS-RXN)
   enzyme: 5,10-methylenetetrahydrofolate:glycine hydroxymethyltransferase, encoded by Vocar.0041s0018, Vocar.0001s1378, Vocar.0013s0225

Genes (3): Vocar.0041s0018, Vocar.0001s1378, Vocar.0013s0225
